Organism: Rattus norvegicus (translated from human by orthology)
Evidence: text mining, prediction, high-throughput screens or automatic expansion of pathway diagrams; not curated as such by hand

Text-mined or predicted regulation:
- Transcription factors without a cited paper, each regulates transcription of [this gene product]: A0A8I5ZMQ8, Egr1, Fos, Foxa1, Gata2, Gata3, Mitf, Tfap2c, Zfp263 [PAZAR, DoRothEA confidence D]

Target: Faim2
Identifier: O88407
Protein name: Protein lifeguard 2